Organism: Erigeron canadensis
Source: MapMan bin assignment (PLAZA 5.0)

Genes assigned to this bin (1):
- ECA232G1533

MapMan bin: Protein modification > phosphorylation > TKL protein kinase superfamily > RLCK-IX receptor-like protein kinase families > receptor-like protein kinase (RLCK-IXa)
Identifier: 18.4.1.39.1
Parent bin: Protein modification > phosphorylation > TKL protein kinase superfamily > RLCK-IX receptor-like protein kinase families
